Renin secretion - Meriones unguiculatus (Mongolian gerbil)
KEGG pathway mun04924
Organism: Meriones unguiculatus (Mongolian gerbil) (Eukaryotes > Animals > Mammals > Rodents)
Genes are placed on KEGG's reference pathway by orthology. The organism may not use every step.
Class: Organismal Systems > Endocrine system

The aspartyl-protease renin is the key regulator of the renin-angiotensin-aldosterone system, which is critically involved in extracellular fluid volume and blood pressure homeostasis of the body. Renin is synthesized, stored in, and released into circulation by the juxtaglomerular (JG) cells of the kidney. Secretion of renin from JG cells at the organ level is controlled by the four main mechanisms: the sympathetic nervous system, the local JG apparatus baroreflex, the macula densa mechanism, and several hormones acting locally within the JG apparatus. Renin secretion at the level of renal JG cells appears to be controlled mainly by classic second messengers, namely cAMP, cGMP, and free cytosolic calcium concentration. While cAMP generally stimulates renin release and the intracellular calcium concentration suppresses the exocytosis of renin, the effects of cGMP in the regulation of the renin system are more complex as it both may stimulate or inhibit renin release.

## Interactions and regulation (reference wiring, genes placed by orthology)
  Key: -> activation, -| inhibition, => induced expression, =| repressed expression, --- binding, -+- dissociation, ..> indirect effect, -/- lost interaction, ... state change.
  L-Adrenaline -> Adrb1/Adrb2/Adrb3
  Adrb1/Adrb2/Adrb3 -> 110563608 [GNAS]
  110563608 [GNAS] -> Adcy5/Adcy6
  Adcy5/Adcy6 -> 3',5'-Cyclic AMP
  3',5'-Cyclic AMP -> Prkaca/Prkacb/110564555 [PKA]
  Prkaca/Prkacb/110564555 [PKA] -> Creb1; Kcnma1
  Creb1 => Ren
  L-Noradrenaline -> Adrb1/Adrb2/Adrb3
  Prostaglandin E2 -> Ptger2/Ptger4
  Ptger2/Ptger4 -> 110563608 [GNAS]
  Adenosine -> Adora1
  Adora1 -> Gnai1/Gnai3/Gnai2
  Gnai1/Gnai3/Gnai2 -| Adcy5/Adcy6
  Adcyap1 -> Adcyap1r1
  Adcyap1r1 -> 110563608 [GNAS]
  Aqp1 -> Ptger2/Ptger4 (indirect effect)
  Calcium cation -| Adcy5/Adcy6
  Edn1/Edn2/Edn3 -> Ednra
  Ednra -> Gnaq
  Ednra -| Kcnj2
  Gnaq -> Plcb2 group (Plcb2, Plcb3, Plcb1, 110563159 [PLCB])
  Plcb2 group -> D-myo-Inositol 1,4,5-trisphosphate
  D-myo-Inositol 1,4,5-trisphosphate -> Itpr1/Itpr2/Itpr3
  Agtr1/110539373 [AGTR1] -> Angiotensin II
  Agtr1/110539373 [AGTR1] -> Gnaq
  Calcium cation -> Pde1c/Pde1b/Pde1a; Calml4 group (Calml4, Calm3, Calml3, Calm1, Calm2, 110560702 [CALM])
  Calml4 group -> Ppp3cc group (Ppp3cc, Ppp3cb, Ppp3ca, Ppp3r1, Ppp3r2)
  Nitric oxide -> Gucy1a2 group (Gucy1a2, Gucy1a1, Gucy1b1, 110566519 [GUCY1B])
  Gucy1a2 group -> 3',5'-Cyclic GMP
  3',5'-Cyclic GMP -| Pde3a/Pde3b
  Nppa -> Npr1
  Npr1 -> 3',5'-Cyclic GMP

## Genes
  110547034: angiotensin-converting enzyme-like protein Ace3 [K01283; EC 3.4.15.1]
  110547055: angiotensin-converting enzyme isoform X1 [K01283; EC 3.4.15.1]
  Ctsb (110541758): cathepsin B isoform X1 [K01363; EC 3.4.22.1]
  Ren (110546748): renin [K01380; EC 3.4.23.15]
  Calml4 (110550527): calmodulin-like protein 4 isoform X1 [K02183]
  Calm3 (110552646): calmodulin-3 [K02183]
  Calml3 (110560701): calmodulin-like protein 3 [K02183]
  110560702: calmodulin-4-like [K02183]
  Calm1 (110561484): calmodulin-1 [K02183]
  Calm2 (110562918): calmodulin-2 [K02183]
  Adrb1 (110545114): beta-1 adrenergic receptor [K04141]
  Adrb2 (110562030): beta-2 adrenergic receptor [K04142]
  Adrb3 (110550203): beta-3 adrenergic receptor [K04143]
  110539373: type-1 angiotensin II receptor [K04166]
  Agtr1 (110563019): type-1 angiotensin II receptor [K04166]
  Ednra (110551099): endothelin-1 receptor [K04197]
  Ptger2 (110563956): prostaglandin E2 receptor EP2 subtype isoform X1 [K04259]
  Ptger4 (110563125): prostaglandin E2 receptor EP4 subtype [K04261]
  Adora1 (110546745): adenosine receptor A1 [K04265]
  Prkaca (110545842): cAMP-dependent protein kinase catalytic subunit alpha isoform X1 [K04345; EC 2.7.11.11]
  Prkacb (110555016): cAMP-dependent protein kinase catalytic subunit beta isoform X1 [K04345; EC 2.7.11.11]
  110564555: cGMP-dependent protein kinase 1 [K04345; EC 2.7.11.11]
  Ppp3cc (110551668): serine/threonine-protein phosphatase 2B catalytic subunit gamma isoform isoform X2 [K04348; EC 3.1.3.16]
  Ppp3cb (110551992): serine/threonine-protein phosphatase 2B catalytic subunit beta isoform isoform X4 [K04348; EC 3.1.3.16]
  Ppp3ca (110555973): protein phosphatase 3 catalytic subunit alpha isoform X1 [K04348; EC 3.1.3.16]
  Adcyap1r1 (110555111): pituitary adenylate cyclase-activating polypeptide type I receptor [K04587]
  Gnai1 (110539607): guanine nucleotide-binding protein G(i) subunit alpha-1 [K04630]
  Gnai3 (110545517): guanine nucleotide-binding protein G(i) subunit alpha-3 [K04630]
  Gnai2 (110564775): guanine nucleotide-binding protein G(i) subunit alpha-2 [K04630]
  110563608: guanine nucleotide-binding protein G(s) subunit alpha [K04632]
  Gnaq (110562511): guanine nucleotide-binding protein G(q) subunit alpha [K04634]
  Cacna1c (110541273): voltage-dependent L-type calcium channel subunit alpha-1C isoform X1 [K04850]
  Cacna1d (110547567): voltage-dependent L-type calcium channel subunit alpha-1D isoform X1 [K04851]
  Cacna1f (110561910): voltage-dependent L-type calcium channel subunit alpha-1F isoform X1 [K04853]
  Cacna1s (110548425): LOW QUALITY PROTEIN: voltage-dependent L-type calcium channel subunit alpha-1S [K04857]
  Kcnma1 (110562795): potassium large conductance calcium-activated channel subfamily M alpha member 1 [K04936]
  Itpr1 (110552142): inositol 1,4,5-trisphosphate receptor type 1 [K04958]
  Itpr2 (110558908): inositol 1,4,5-trisphosphate receptor type 2 isoform X1 [K04959]
  Itpr3 (110543748): inositol 1,4,5-trisphosphate receptor type 3 [K04960]
  Kcnj2 (110547062): potassium inwardly-rectifying channel subfamily J member 2 [K04996]
  Clca1 (110561562): calcium-activated chloride channel regulator 1 [K05027]
  Clca2 (110561555): calcium-activated chloride channel regulator 2 [K05028]
  Edn3 (110556821): endothelin-3 [K05227]
  Adcyap1 (110564752): pituitary adenylate cyclase-activating polypeptide [K05262]
  Plcb2 (110550598): 1-phosphatidylinositol 4,5-bisphosphate phosphodiesterase beta-2 isoform X1 [K05858; EC 3.1.4.11]
  Plcb3 (110551595): 1-phosphatidylinositol 4,5-bisphosphate phosphodiesterase beta-3 [K05858; EC 3.1.4.11]
  Plcb1 (110555720): 1-phosphatidylinositol 4,5-bisphosphate phosphodiesterase beta-1 isoform X1 [K05858; EC 3.1.4.11]
  110563159: 1-phosphatidylinositol 4,5-bisphosphate phosphodiesterase beta-4 isoform X1 [K05858; EC 3.1.4.11]
  Creb1 (110551437): cyclic AMP-responsive element-binding protein 1 isoform X1 [K05870]
  Ppp3r1 (110558957): calcineurin subunit B type 1 [K06268]
  Ppp3r2 (110561325): calcineurin subunit B type 2 [K06268]
  Adcy5 (110547229): adenylate cyclase type 5 [K08045; EC 4.6.1.1]
  Adcy6 (110559444): adenylate cyclase type 6 isoform X2 [K08046; EC 4.6.1.1]
  Agt (110555411): angiotensinogen isoform X3 [K09821]
  Aqp1 (110555102): aquaporin-1 [K09864]
  Gucy1a2 (110550450): guanylate cyclase soluble subunit alpha-2 isoform X1 [K12318; EC 4.6.1.2]
  Gucy1a1 (110566017): guanylate cyclase soluble subunit alpha-1 [K12318; EC 4.6.1.2]
  Gucy1b1 (110566016): guanylate cyclase soluble subunit beta-1 [K12319; EC 4.6.1.2]
  110566519: guanylate cyclase soluble subunit beta-2-like isoform X1 [K12319; EC 4.6.1.2]
  Npr1 (110554242): atrial natriuretic peptide receptor 1 isoform X1 [K12323; EC 4.6.1.2]
  Nppa (110555758): natriuretic peptide A [K12334]
  Pde3b (110549429): cGMP-inhibited 3',5'-cyclic phosphodiesterase 3B isoform X1 [K13296; EC 3.1.4.17]
  Pde1c (110554671): dual specificity calcium/calmodulin-dependent 3',5'-cyclic nucleotide phosphodiesterase 1C isoform X1 [K13755; EC 3.1.4.17]
  Pde1b (110557591): dual specificity calcium/calmodulin-dependent 3',5'-cyclic nucleotide phosphodiesterase 1B isoform X1 [K13755; EC 3.1.4.17]
  Pde1a (110562902): dual specificity calcium/calmodulin-dependent 3',5'-cyclic nucleotide phosphodiesterase 1A isoform X3 [K13755; EC 3.1.4.17]
  110545302: calcium release-activated calcium channel protein 1 [K16056]
  Edn1 (110544244): endothelin-1 [K16366]
  Edn2 (110547450): endothelin-2 [K16367]
  Pde3a (110565496): cGMP-inhibited 3',5'-cyclic phosphodiesterase 3A [K19021; EC 3.1.4.17]
  Prkg2 (110562188): cGMP-dependent protein kinase 2 isoform X2 [K19477; EC 2.7.11.12]
